A KEGG organism pathway
Organism: Nymphalis io (European peacock) (Eukaryotes > Animals > Insects > Lepidoptera)
Genes are placed on KEGG's reference pathway by orthology. The organism may not use every step.
Only part of this genome's gene assignments is listed here.

Reaction sequence 1:
Step 1: Pyruvate + Thiamin diphosphate => 2-(alpha-Hydroxyethyl)thiamine diphosphate. Pyruvate + Thiamin diphosphate <=> 2-(alpha-Hydroxyethyl)thiamine diphosphate + CO2 (R00014, EC 1.2.4.1). Catalysed by pyruvate dehydrogenase E1 component subunit alpha: L(b002) (126776842); pyruvate dehydrogenase E1 component subunit beta: Pdhb (126773061).
Step 2: 2-(alpha-Hydroxyethyl)thiamine diphosphate + Enzyme N6-(lipoyl)lysine <=> [Dihydrolipoyllysine-residue acetyltransferase] S-acetyldihydrolipoyllysine + Thiamin diphosphate (R03270, EC 1.2.4.1). Catalysed by pyruvate dehydrogenase E1 component subunit alpha: L(b002); pyruvate dehydrogenase E1 component subunit beta: Pdhb.
Step 3: [Dihydrolipoyllysine-residue acetyltransferase] S-acetyldihydrolipoyllysine <=> Acetyl-CoA + Enzyme N6-(dihydrolipoyl)lysine. Acetyl-CoA + Enzyme N6-(dihydrolipoyl)lysine <=> CoA + [Dihydrolipoyllysine-residue acetyltransferase] S-acetyldihydrolipoyllysine (R02569, EC 2.3.1.12). Catalysed by pyruvate dehydrogenase E2 component (dihydrolipoyllysine-residue acetyltransferase): muc (126771932).
Alternative to steps 1-3: Pyruvate => Acetyl-CoA. Pyruvate + CoA + NAD+ <=> Acetyl-CoA + CO2 + NADH + H+ (R00209, EC 1.2.1.104). Catalysed by pyruvate dehydrogenase E1 component subunit alpha: L(b002); pyruvate dehydrogenase E1 component subunit beta: Pdhb; dihydrolipoyl dehydrogenase: DLDH (126768820); pyruvate dehydrogenase E2 component (dihydrolipoyllysine-residue acetyltransferase): muc.
Step 4: Enzyme N6-(dihydrolipoyl)lysine <=> Enzyme N6-(lipoyl)lysine. Enzyme N6-(dihydrolipoyl)lysine + NAD+ <=> Enzyme N6-(lipoyl)lysine + NADH + H+ (R07618, EC 1.8.1.4). Catalysed by dihydrolipoyl dehydrogenase: DLDH.

Further reactions:
(S)-Malate <=> Pyruvate + CO2. (S)-Malate + NADP+ <=> Pyruvate + CO2 + NADPH + H+ (R00216, EC 1.1.1.40). Catalysed by malate dehydrogenase (oxaloacetate-decarboxylating)(NADP+): 126772678, Men-b (126772804), 126772847.
Oxaloacetate <=> (S)-Malate. (S)-Malate + NAD+ <=> Oxaloacetate + NADH + H+ (R00342, EC 1.1.1.37). Catalysed by malate dehydrogenase: Mdh1 (126771333); malate dehydrogenase: 126773822, Mdh2 (126775723).
Phosphoenolpyruvate => Pyruvate. ATP + Pyruvate <=> ADP + Phosphoenolpyruvate (R00200, EC 2.7.1.40). Catalysed by pyruvate kinase: 126769130, 126769213, 126781183.
Acetyl phosphate => Acetate. Acetyl phosphate + H2O <=> Acetate + Orthophosphate (R00317, EC 3.6.1.7). Catalysed by acylphosphatase: 126771031, 126772438, 126774030.
Acetate <=> Acetyl adenylate. ATP + Acetate <=> Diphosphate + Acetyl adenylate (R00316, EC 6.2.1.1). Catalysed by acetyl-CoA synthetase: AcCoAS (126780559).
Acetyl adenylate <=> Acetyl-CoA. Acetyl adenylate + CoA <=> AMP + Acetyl-CoA (R00236, EC 6.2.1.1). Catalysed by acetyl-CoA synthetase: AcCoAS.
Acetyl-CoA => Acetoacetyl-CoA. 2 Acetyl-CoA <=> CoA + Acetoacetyl-CoA (R00238, EC 2.3.1.9). Catalysed by acetyl-CoA C-acetyltransferase: Acat1 (126772492).
Pyruvate => Oxaloacetate. ATP + Pyruvate + HCO3- <=> ADP + Orthophosphate + Oxaloacetate (R00344, EC 6.4.1.1). Catalysed by pyruvate carboxylase: PCB (126769436).
Acetyl-CoA => Malonyl-CoA. ATP + Acetyl-CoA + HCO3- <=> ADP + Orthophosphate + Malonyl-CoA (R00742, EC 6.4.1.2). Catalysed by acetyl-CoA carboxylase / biotin carboxylase 1: ACC (126778770).
Phosphoenolpyruvate => Pyruvate. Nucleoside triphosphate + Pyruvate <=> NDP + Phosphoenolpyruvate (R02320, EC 2.7.1.40). Catalysed by pyruvate kinase: 126769130, 126769213, 126781183.
Oxaloacetate <=> Phosphoenolpyruvate. GTP + Oxaloacetate <=> GDP + Phosphoenolpyruvate + CO2 (R00431, EC 4.1.1.32). Catalysed by phosphoenolpyruvate carboxykinase (GTP): 126777357.
Oxaloacetate <=> Phosphoenolpyruvate. ITP + Oxaloacetate <=> IDP + Phosphoenolpyruvate + CO2 (R00726, EC 4.1.1.32). Catalysed by phosphoenolpyruvate carboxykinase (GTP): 126777357.
(S)-Malate <=> Fumarate. (S)-Malate <=> Fumarate + H2O (R01082, EC 4.2.1.2). Catalysed by fumarate hydratase, class II: 126769414.
(S)-Lactate <=> Pyruvate. (S)-Lactate + NAD+ <=> Pyruvate + NADH + H+ (R00703, EC 1.1.1.27). Catalysed by L-lactate dehydrogenase: Ldh (126780210).
Ethanol <=> Acetaldehyde. Ethanol + NADP+ <=> Acetaldehyde + NADPH + H+ (R00746, EC 1.1.1.2). Catalysed by alcohol dehydrogenase (NADP+): 126775994, 126776006.
Acetaldehyde <=> Acetate. Acetaldehyde + NAD+ + H2O <=> Acetate + NADH + H+ (R00710, EC 1.2.1.3). Catalysed by aldehyde dehydrogenase (NAD+): 126771298, 126771299, 126771300, Aldh (126773239); aldehyde dehydrogenase family 7 member A1: Aldh7A1 (126770268).
Ethanol <=> Acetaldehyde. Ethanol + NAD+ <=> Acetaldehyde + NADH + H+ (R00754, EC 1.1.1.1). Catalysed by S-(hydroxymethyl)glutathione dehydrogenase / alcohol dehydrogenase: Fdh (126774324).
(R)-S-Lactoylglutathione => (R)-Lactate. (R)-S-Lactoylglutathione + H2O <=> Glutathione + (R)-Lactate (R01736, EC 3.1.2.6). Catalysed by hydroxyacylglutathione hydrolase: tzn (126770620).
(R)-Lactaldehyde <=> Methylglyoxal. (R)-Lactaldehyde + NAD+ <=> Methylglyoxal + NADH + H+ (R02527, EC 1.1.1.79). Catalysed by glyoxylate/hydroxypyruvate reductase: 126771759.
(R)-S-Lactoylglutathione <=> Methylglyoxal. (R)-S-Lactoylglutathione <=> Glutathione + Methylglyoxal (R02530, EC 4.4.1.5). Catalysed by lactoylglutathione lyase: Glo1 (126778581).

This pathway is Pyruvate metabolism - Nymphalis io (European peacock).
KEGG pathway niq00620
Class: Metabolism > Carbohydrate metabolism

Modules complete in this genome:
Pyruvate oxidation, pyruvate => acetyl-CoA (M00307)
